Propanoate metabolism in Nocardia arthritidis NBRC 100137
Subsystem of EMBL GEMs Nocardia arthritidis NBRC 100137, a genome-scale metabolic model of Nocardia arthritidis NBRC 100137. It holds 3 reactions and 14 genes.
The model file names no subsystems; reactions are grouped by the subsystem or pathway that their identifiers have in BiGG, VMH, KEGG or MetaCyc, so a group may be only a fragment of its pathway.

reaction | equation | compartment | EC | gene rule | PMID
Acetyl-CoA synthase (propionate) | ATP + CoA + Propionate (n-C3:0) -> AMP + Propanoyl-CoA + Diphosphate | cytosol | 6.2.1.17 | WP_063052461.1 or WP_063053952.1 or WP_063054047.1 or WP_084466800.1 or WP_084467114.1 | -
Propionyl-CoA carboxylase | ATP + Bicarbonate + Propanoyl-CoA -> ADP + H+ + (S)-Methylmalonyl-CoA + Phosphate | cytosol | 6.4.1.3 | (WP_040869187.1 and WP_063048342.1) or (WP_063049084.1 and WP_063052483.1) or (WP_063049589.1 and WP_063049590.1) or (WP_063049589.1 and WP_063052465.1) or (WP_063049590.1 and WP_063051728.1) | -
(S)-Methylmalonate semialdehyde:NAD+ oxidoreductase (CoA-propanoylating) | CoA + NAD+ + (S)-Methylmalonate semialdehyde -> CO2 + NADH + Propanoyl-CoA | cytosol | 1.2.1.27 | WP_063050739.1 | -